Organism: Oryza meridionalis
Source: PlantRegMap
Method: promoter scan with the factor's binding motif, no further support

Genes with the motif in their promoter (441):
NCRNA_1064, NCRNA_1101, NCRNA_1125, NCRNA_1229, NCRNA_1273, NCRNA_13, NCRNA_1316, NCRNA_1351, NCRNA_1425, NCRNA_1660, NCRNA_1673, NCRNA_192, NCRNA_1922, NCRNA_193, NCRNA_225, NCRNA_275, NCRNA_341, NCRNA_343, NCRNA_445, NCRNA_46, NCRNA_479, NCRNA_654, NCRNA_6838, NCRNA_6839, NCRNA_7037,
NCRNA_7110, NCRNA_7228, OMERI01G00090, OMERI01G00610, OMERI01G00920, OMERI01G02100, OMERI01G02460, OMERI01G02780, OMERI01G03050, OMERI01G03330, OMERI01G03890, OMERI01G04330, OMERI01G04430, OMERI01G07680, OMERI01G08190, OMERI01G09390, OMERI01G09520, OMERI01G10160, OMERI01G10610, OMERI01G11080, OMERI01G11480, OMERI01G11980, OMERI01G13040, OMERI01G13450, OMERI01G15430,
OMERI01G15490, OMERI01G15900, OMERI01G16440, OMERI01G16750, OMERI01G16950, OMERI01G19970, OMERI01G20200, OMERI01G20440, OMERI01G20920, OMERI01G24290, OMERI01G26800, OMERI01G28570, OMERI01G28660, OMERI01G30150, OMERI01G30230, OMERI01G30710, OMERI01G31510, OMERI01G32390, OMERI01G33070, OMERI01G34840, OMERI01G36280, OMERI01G36900, OMERI01G37440, OMERI01G37580, OMERI01G39980,
OMERI01G40770, OMERI01G40950, OMERI01G41480, OMERI01G41780, OMERI02G00090, OMERI02G00670, OMERI02G01760, OMERI02G02130, OMERI02G04100, OMERI02G05180, OMERI02G05920, OMERI02G06250, OMERI02G06490, OMERI02G06780, OMERI02G06920, OMERI02G07120, OMERI02G12000, OMERI02G12230, OMERI02G12550, OMERI02G12910, OMERI02G13620, OMERI02G13760, OMERI02G13790, OMERI02G15740, OMERI02G16450,
OMERI02G16830, OMERI02G19170, OMERI02G22040, OMERI02G24120, OMERI02G25070, OMERI02G25320, OMERI02G25410, OMERI02G25420, OMERI02G25690, OMERI02G26120, OMERI02G27450, OMERI02G27520, OMERI02G27940, OMERI02G28030, OMERI02G28380, OMERI02G28420, OMERI02G28710, OMERI02G29080, OMERI02G31060, OMERI02G31680, OMERI02G33360, OMERI02G34840, OMERI02G35530, OMERI02G36360, OMERI03G00280,
OMERI03G00890, OMERI03G01360, OMERI03G02650, OMERI03G02850, OMERI03G03040, OMERI03G04250, OMERI03G04750, OMERI03G06550, OMERI03G07330, OMERI03G07930, OMERI03G08980, OMERI03G10500, OMERI03G12800, OMERI03G13540, OMERI03G13650, OMERI03G15320, OMERI03G16060, OMERI03G16360, OMERI03G17070, OMERI03G17520, OMERI03G17540, OMERI03G18760, OMERI03G20110, OMERI03G20900, OMERI03G21190,
OMERI03G23970, OMERI03G24510, OMERI03G24860, OMERI03G24870, OMERI03G24940, OMERI03G25150, OMERI03G25820, OMERI03G26740, OMERI03G28110, OMERI03G28190, OMERI03G28810, OMERI03G28820, OMERI03G29560, OMERI03G29720, OMERI03G31050, OMERI03G31350, OMERI03G32300, OMERI03G32790, OMERI03G33110, OMERI03G33170, OMERI03G34100, OMERI03G34220, OMERI03G34400, OMERI03G35110, OMERI03G35710,
OMERI03G36120, OMERI03G36320, OMERI03G37730, OMERI03G38210, OMERI04G01390, OMERI04G01680, OMERI04G02230, OMERI04G03600, OMERI04G04040, OMERI04G04560, OMERI04G05430, OMERI04G09070, OMERI04G09820, OMERI04G11170, OMERI04G11740, OMERI04G12760, OMERI04G13330, OMERI04G13940, OMERI04G15870, OMERI04G17880, OMERI04G18250, OMERI04G18940, OMERI04G18960, OMERI04G19310, OMERI04G19590,
OMERI04G21120, OMERI04G21800, OMERI04G22480, OMERI04G23180, OMERI04G24880, OMERI05G01020, OMERI05G01400, OMERI05G02130, OMERI05G02600, OMERI05G02910, OMERI05G02960, OMERI05G03510, OMERI05G04720, OMERI05G04860, OMERI05G04990, OMERI05G05330, OMERI05G05340, OMERI05G07050, OMERI05G07200, OMERI05G08410, OMERI05G08810, OMERI05G09270, OMERI05G09930, OMERI05G09980, OMERI05G10780,
OMERI05G10840, OMERI05G13420, OMERI05G13530, OMERI05G13550, OMERI05G14680, OMERI05G16080, OMERI05G17030, OMERI05G17240, OMERI05G18460, OMERI05G19060, OMERI05G19320, OMERI05G19600, OMERI05G20230, OMERI05G20290, OMERI05G21450, OMERI06G00080, OMERI06G00870, OMERI06G02460, OMERI06G02530, OMERI06G03170, OMERI06G03260, OMERI06G03690, OMERI06G06290, OMERI06G06740, OMERI06G07280,
OMERI06G08070, OMERI06G08960, OMERI06G10020, OMERI06G10110, OMERI06G11700, OMERI06G11720, OMERI06G11970, OMERI06G12820, OMERI06G12990, OMERI06G14510, OMERI06G15380, OMERI06G16150, OMERI06G16380, OMERI06G16680, OMERI06G16720, OMERI06G17200, OMERI06G17400, OMERI06G17520, OMERI06G17530, OMERI06G17950, OMERI06G18140, OMERI06G19060, OMERI06G19240, OMERI06G20140, OMERI06G20680,
OMERI06G21070, OMERI06G21820, OMERI06G22200, OMERI06G22250, OMERI06G22630, OMERI06G23520, OMERI06G24150, OMERI06G24630, OMERI06G24980, OMERI06G25390, OMERI06G25580, OMERI06G25610, OMERI06G25670, OMERI06G27380, OMERI07G00940, OMERI07G01930, OMERI07G03120, OMERI07G03150, OMERI07G03290, OMERI07G03900, OMERI07G06010, OMERI07G06140, OMERI07G06190, OMERI07G07670, OMERI07G07840,
OMERI07G07890, OMERI07G08930, OMERI07G10860, OMERI07G12100, OMERI07G13160, OMERI07G13290, OMERI07G13560, OMERI07G13780, OMERI07G16460, OMERI07G17100, OMERI07G18100, OMERI07G18440, OMERI07G18950, OMERI07G21180, OMERI07G21360, OMERI07G21680, OMERI07G21700, OMERI07G21800, OMERI07G22440, OMERI07G22790, OMERI07G23540, OMERI07G23600, OMERI08G00020, OMERI08G00180, OMERI08G00530,
OMERI08G00650, OMERI08G01780, OMERI08G01940, OMERI08G02860, OMERI08G02930, OMERI08G04860, OMERI08G05060, OMERI08G05280, OMERI08G06070, OMERI08G07370, OMERI08G08650, OMERI08G08690, OMERI08G09480, OMERI08G09520, OMERI08G09760, OMERI08G10070, OMERI08G10420, OMERI08G10720, OMERI08G10840, OMERI08G11440, OMERI08G11910, OMERI08G12090, OMERI08G12420, OMERI08G13460, OMERI08G13620,
OMERI08G14330, OMERI08G14770, OMERI08G16980, OMERI08G17390, OMERI08G18870, OMERI09G01280, OMERI09G02910, OMERI09G05740, OMERI09G05750, OMERI09G05840, OMERI09G06880, OMERI09G07710, OMERI09G08060, OMERI09G08210, OMERI09G10930, OMERI09G11100, OMERI09G11330, OMERI09G12090, OMERI09G12250, OMERI09G12830, OMERI10G00420, OMERI10G01970, OMERI10G02440, OMERI10G02990, OMERI10G03190,
OMERI10G06050, OMERI10G07470, OMERI10G07930, OMERI10G09090, OMERI10G09110, OMERI10G09470, OMERI10G09500, OMERI10G10030, OMERI10G10620, OMERI10G10650, OMERI10G11870, OMERI10G13070, OMERI10G13190, OMERI10G13320, OMERI10G14600, OMERI11G01520, OMERI11G04020, OMERI11G04200, OMERI11G04440, OMERI11G04450, OMERI11G08600, OMERI11G10570, OMERI11G11440, OMERI11G11630, OMERI11G11830,
OMERI11G11950, OMERI11G14660, OMERI11G15150, OMERI11G16440, OMERI11G16470, OMERI11G16490, OMERI11G16740, OMERI11G17070, OMERI11G17460, OMERI11G17970, OMERI11G18110, OMERI11G19060, OMERI11G19240, OMERI12G00160, OMERI12G01100, OMERI12G01290, OMERI12G01480, OMERI12G01710, OMERI12G03770, OMERI12G04030, OMERI12G04440, OMERI12G04650, OMERI12G04960, OMERI12G05660, OMERI12G05910,
OMERI12G07360, OMERI12G07870, OMERI12G07950, OMERI12G10730, OMERI12G10810, OMERI12G12840, OMERI12G13350, OMERI12G13530, OMERI12G13540, OMERI12G13870, TRNA_289, TRNA_316, TRNA_324, TRNA_369, TRNA_490, TRNA_549

Regulon: OMERI02G09240 targets
